Pathway: Glycerolipid metabolism - Lysobacter gummosus
KEGG pathway lgu00561
Organism: Lysobacter gummosus (Prokaryotes > Bacteria > other Gammaproteobacteria > Lysobacter)
Projected from a reference pathway through KEGG orthologs, so not all of it need apply to this organism.
Class: Metabolism > Lipid metabolism

Acylglycerol degradation (module M00098, partly present):
Step 1: Triacylglycerol => 1,2-Diacyl-sn-glycerol. Triacylglycerol + H2O <=> 1,2-Diacyl-sn-glycerol + Fatty acid (R02250, EC 3.1.1.3). Catalysed by triacylglycerol lipase: lipL (LG3211_1206), LG3211_2087, lipL (LG3211_3029).
Step 2: 1,2-Diacyl-sn-glycerol => 1-Acylglycerol. 1,2-Diacyl-sn-glycerol + H2O <=> 1-Acylglycerol + Fatty acid (R02687, EC 3.1.1.3). Catalysed by triacylglycerol lipase: lipL, LG3211_2087.
Step 3: 1-Acylglycerol => Glycerol. Reaction R01351. No gene is listed for this step.

Further reactions:
  sn-Glycerol 3-phosphate => 1-Acyl-sn-glycerol 3-phosphate. sn-Glycerol 3-phosphate + Acyl-CoA <=> 1-Acyl-sn-glycerol 3-phosphate + CoA (R00851, EC 2.3.1.15). Catalysed by glycerol-3-phosphate O-acyltransferase: plsB (LG3211_5181).
  1,2-Diacyl-sn-glycerol => Triacylglycerol. Triacylglycerol + CoA <=> 1,2-Diacyl-sn-glycerol + Acyl-CoA (R02251, EC 2.3.1.20). Catalysed by wax synthase / diacylglycerol O-acyltransferase: LG3211_2626.
  Glycerol => sn-Glycerol 3-phosphate. ATP + Glycerol <=> ADP + sn-Glycerol 3-phosphate (R00847, EC 2.7.1.30). Catalysed by glycerol kinase: glpK (LG3211_0863).
  Acyl phosphate + sn-Glycerol 3-phosphate => 1-Acyl-sn-glycerol 3-phosphate. Acyl phosphate + sn-Glycerol 3-phosphate <=> 1-Acyl-sn-glycerol 3-phosphate + Orthophosphate (R12241, EC 2.3.1.275). Catalysed by acyl phosphate:glycerol-3-phosphate acyltransferase: plsY (LG3211_4270).
  1,2-Diacyl-sn-glycerol => Phosphatidate. ATP + 1,2-Diacyl-sn-glycerol <=> ADP + Phosphatidate (R02240, EC 2.7.1.107). Catalysed by diacylglycerol kinase (ATP): dgkA (LG3211_3907).
  Digalactosyl-diacylglycerol => 1,2-Diacyl-3-beta-D-galactosyl-sn-glycerol. Digalactosyl-diacylglycerol + H2O <=> 1,2-Diacyl-3-beta-D-galactosyl-sn-glycerol + D-Galactose (R04470, EC 3.2.1.22). Catalysed by alpha-galactosidase: agaA (LG3211_0296), LG3211_0298, agaA (LG3211_2557).
  1,2-Diacyl-sn-glycerol => 1,2-Diacyl-3-alpha-D-glucosyl-sn-glycerol. UDP-glucose + 1,2-Diacyl-sn-glycerol <=> UDP + 1,2-Diacyl-3-alpha-D-glucosyl-sn-glycerol (R10850, EC 2.4.1.337). Catalysed by 1,2-diacylglycerol 3-alpha-glucosyltransferase: LG3211_2133.
  Glycerone => Glycerone phosphate. ATP + Glycerone <=> ADP + Glycerone phosphate (R01011, EC 2.7.1.29). Catalysed by glycerone kinase: dhaK (LG3211_1856).
  D-Glycerate => 3-Phospho-D-glycerate. ATP + D-Glycerate <=> ADP + 3-Phospho-D-glycerate (R01514, EC 2.7.1.31). Catalysed by D-glycerate 3-kinase: LG3211_1183.
  Glycerol <=> D-Glyceraldehyde. Glycerol + NADP+ <=> D-Glyceraldehyde + NADPH + H+ (R01041, EC 1.1.1.2). Catalysed by alcohol dehydrogenase (NADP+): adhC2 (LG3211_0699).
